Rangifer tarandus platyrhynchus
===============================

Carbohydrate-active enzymes of this genome, by CAZy family (locus or protein name [GenBank protein]).
Taxonomy ID: 3082113
Lineage: cellular organisms; Eukaryota; Opisthokonta; Metazoa; Eumetazoa; Bilateria; Deuterostomia; Chordata; Craniata; Vertebrata; Gnathostomata; Teleostomi; Euteleostomi; Sarcopterygii; Dipnotetrapodomorpha; Tetrapoda; Amniota; Mammalia; Theria; Eutheria; Boreoeutheria; Laurasiatheria; Artiodactyla; Ruminantia; Pecora; Cervidae; Odocoileinae; Rangifer; Rangifer tarandus
Glycoside Hydrolases (GH) in 51 proteins; GlycosylTransferases (GT) in 89 proteins; Auxiliary Activitys (AA) in 1 proteins; Carbohydrate-Binding Modules (CBM) in 16 proteins

GH1 (1): MRATA1EN22A_LOCUS7351 [CAM9780120.1]
GH1+GH1 (1): MRATA1EN22A_LOCUS7415 [CAM9784466.1]
GH1+GH1+GH1 (1): MRATA1EN22A_LOCUS4912 [CAM9607435.1]
GH2 (1): MRATA1EN22A_LOCUS7262 [CAM9773946.1]
GH13 (4): MRATA1EN22A_LOCUS986 (fragment) [CAM9325535.1]; MRATA1EN22A_LOCUS987 (fragment) [CAM9325610.1]; MRATA1EN22A_LOCUS746 [CAM9307991.1]; MRATA1EN22A_LOCUS747 [CAM9308066.1]
GH13+GH133 (1): MRATA1EN22A_LOCUS776 [CAM9310192.1]
GH18 (3): MRATA1EN22A_LOCUS660 [CAM9301872.1]; MRATA1EN22A_LOCUS890 [CAM9318516.1]; MRATA1EN22A_LOCUS649 [CAM9301074.1]
GH18+CBM14 (2): MRATA1EN22A_LOCUS656 [CAM9301583.1]; MRATA1EN22A_LOCUS658 [CAM9301727.1]
GH20 (3): MRATA1EN22A_LOCUS12442 [CAN0126545.1]; MRATA1EN22A_LOCUS5088 [CAM9621093.1]; MRATA1EN22A_LOCUS5087 [CAM9621021.1]
GH22 (4): MRATA1EN22A_LOCUS8161 [CAM9838074.1]; MRATA1EN22A_LOCUS12354 [CAN0120945.1]; MRATA1EN22A_LOCUS2917 [CAM9467547.1]; MRATA1EN22A_LOCUS11446 [CAN0061533.1]
GH30 (1): MRATA1EN22A_LOCUS268 [CAM9273237.1]
GH31 (1): MRATA1EN22A_LOCUS12525 [CAN0131872.1]
GH31+GH31 (2): MRATA1EN22A_LOCUS9539 [CAM9931351.1]; MRATA1EN22A_LOCUS9540 [CAM9931419.1]
GH33 (3): MRATA1EN22A_LOCUS2223 [CAM9416925.1]; MRATA1EN22A_LOCUS1454 [CAM9359131.1]; MRATA1EN22A_LOCUS1611 [CAM9370188.1]
GH35 (4): MRATA1EN22A_LOCUS2649 [CAM9446885.1]; MRATA1EN22A_LOCUS2647 [CAM9446745.1]; MRATA1EN22A_LOCUS2648 [CAM9446815.1]; MRATA1EN22A_LOCUS8085 [CAM9832896.1]
GH37 (2): MRATA1EN22A_LOCUS1838 (fragment) [CAM9389487.1]; MRATA1EN22A_LOCUS1837 (fragment) [CAM9389415.1]
GH38 (2): MRATA1EN22A_LOCUS6670 [CAM9731898.1]; MRATA1EN22A_LOCUS6515 [CAM9721636.1]
GH47 (3): MRATA1EN22A_LOCUS568 [CAM9295339.1]; MRATA1EN22A_LOCUS8252 [CAM9844323.1]; MRATA1EN22A_LOCUS3485 [CAM9506620.1]
GH56 (7): MRATA1EN22A_LOCUS9380 [CAM9920635.1]; MRATA1EN22A_LOCUS8461 [CAM9858488.1]; MRATA1EN22A_LOCUS9378 [CAM9920496.1]; MRATA1EN22A_LOCUS9379 [CAM9920565.1]; MRATA1EN22A_LOCUS9381 (fragment) [CAM9920690.1]; MRATA1EN22A_LOCUS8462 [CAM9858557.1]; MRATA1EN22A_LOCUS9382 [CAM9920757.1]
GH85 (1): MRATA1EN22A_LOCUS12545 [CAN0133178.1]
GH89 (1): MRATA1EN22A_LOCUS12232 [CAN0113146.1]
GH99 (1): MRATA1EN22A_LOCUS1370 [CAM9353046.1]
GH116 (1): MRATA1EN22A_LOCUS7883 [CAM9817780.1]
GT1 (4): MRATA1EN22A_LOCUS5323 (fragment) [CAM9637475.1]; MRATA1EN22A_LOCUS1463 [CAM9359737.1]; MRATA1EN22A_LOCUS7165 [CAM9767375.1]; MRATA1EN22A_LOCUS791 [CAM9311294.1]
GT2 (6): MRATA1EN22A_LOCUS10697 [CAN0010021.1]; MRATA1EN22A_LOCUS4093 [CAM9549817.1]; MRATA1EN22A_LOCUS9972 [CAM9962126.1]; MRATA1EN22A_LOCUS3783 [CAM9526740.1]; MRATA1EN22A_LOCUS4094 [CAM9549888.1]; MRATA1EN22A_LOCUS12431 [CAN0125825.1]
GT3 (1): MRATA1EN22A_LOCUS10103 [CAM9970880.1]
GT4 (3): MRATA1EN22A_LOCUS7961 [CAM9823177.1]; MRATA1EN22A_LOCUS4893 [CAM9606112.1]; MRATA1EN22A_LOCUS5813 [CAM9672412.1]
GT7 (4): MRATA1EN22A_LOCUS9979 (fragment) [CAM9962610.1]; MRATA1EN22A_LOCUS3744 [CAM9524092.1]; MRATA1EN22A_LOCUS445 [CAM9286415.1]; MRATA1EN22A_LOCUS1228 [CAM9343004.1]
GT8 (2): MRATA1EN22A_LOCUS8398 [CAM9854321.1]; MRATA1EN22A_LOCUS8279 [CAM9846195.1]
GT8+GT49 (1): MRATA1EN22A_LOCUS2402 [CAM9429570.1]
GT10 (1): MRATA1EN22A_LOCUS1697 [CAM9379189.1]
GT11 (3): MRATA1EN22A_LOCUS10114 [CAM9971635.1]; MRATA1EN22A_LOCUS10122 [CAM9972092.1]; MRATA1EN22A_LOCUS10118 [CAM9971821.1]
GT12 (1): MRATA1EN22A_LOCUS12029 [CAN0099823.1]
GT13 (1): MRATA1EN22A_LOCUS1184 [CAM9339810.1]
GT14 (2): MRATA1EN22A_LOCUS11997 [CAN0097756.1]; MRATA1EN22A_LOCUS7831 [CAM9814160.1]
GT18 (2): MRATA1EN22A_LOCUS4927 (fragment) [CAM9608429.1]; MRATA1EN22A_LOCUS12588 [CAN0135984.1]
GT22 (1): MRATA1EN22A_LOCUS1738 (fragment) [CAM9382229.1]
GT24 (1): MRATA1EN22A_LOCUS4567 [CAM9583826.1]
GT27 (4): MRATA1EN22A_LOCUS7510 (fragment) [CAM9792314.1]; MRATA1EN22A_LOCUS9662 [CAM9939554.1]; MRATA1EN22A_LOCUS4843 [CAM9602620.1]; MRATA1EN22A_LOCUS7512 [CAM9792455.1]
GT27+CBM13 (6): MRATA1EN22A_LOCUS7513 [CAM9792526.1]; MRATA1EN22A_LOCUS4793 [CAM9599231.1]; MRATA1EN22A_LOCUS5784 [CAM9670438.1]; MRATA1EN22A_LOCUS7956 [CAM9822828.1]; MRATA1EN22A_LOCUS9663 [CAM9939623.1]; MRATA1EN22A_LOCUS4851 [CAM9603171.1]
GT27+CBMnc (1): MRATA1EN22A_LOCUS1959 [CAM9398105.1]
GT29 (9): MRATA1EN22A_LOCUS11232 [CAN0045732.1]; MRATA1EN22A_LOCUS4013 [CAM9544288.1]; MRATA1EN22A_LOCUS933 [CAM9321662.1]; MRATA1EN22A_LOCUS2876 [CAM9464660.1]; MRATA1EN22A_LOCUS1234 [CAM9343453.1]; MRATA1EN22A_LOCUS12595 [CAN0136442.1]; MRATA1EN22A_LOCUS3498 [CAM9507480.1]; MRATA1EN22A_LOCUS930 [CAM9321439.1]; MRATA1EN22A_LOCUS6441 [CAM9716559.1]
GT31 (8): MRATA1EN22A_LOCUS7248 (fragment) [CAM9772997.1]; MRATA1EN22A_LOCUS8892 (fragment) [CAM9888259.1]; MRATA1EN22A_LOCUS5891 [CAM9677760.1]; MRATA1EN22A_LOCUS10762 [CAN0014490.1]; MRATA1EN22A_LOCUS4782 [CAM9598483.1]; MRATA1EN22A_LOCUS10341 [CAM9986339.1]; MRATA1EN22A_LOCUS12454 [CAN0127325.1]; MRATA1EN22A_LOCUS2268 [CAM9420169.1]
GT31+GT7 (2): MRATA1EN22A_LOCUS9654 [CAM9939013.1]; MRATA1EN22A_LOCUS6379 [CAM9712331.1]
GT35 (1): MRATA1EN22A_LOCUS3012 [CAM9474195.1]
GT43 (1): MRATA1EN22A_LOCUS2650 [CAM9446955.1]
GT47+GT64 (3): MRATA1EN22A_LOCUS4308 [CAM9564319.1]; MRATA1EN22A_LOCUS7572 [CAM9796447.1]; MRATA1EN22A_LOCUS2376 [CAM9427786.1]
GT50 (1): MRATA1EN22A_LOCUS402 [CAM9283155.1]
GT54 (1): MRATA1EN22A_LOCUS5664 [CAM9662335.1]
GT57 (1): MRATA1EN22A_LOCUS1003 [CAM9326769.1]
GT61 (2): MRATA1EN22A_LOCUS8180 [CAM9839416.1]; MRATA1EN22A_LOCUS8306 [CAM9848095.1]
GT64 (1): MRATA1EN22A_LOCUS758 [CAM9308871.1]
GT65 (1): MRATA1EN22A_LOCUS3414 [CAM9501674.1]
GT66 (1): MRATA1EN22A_LOCUS8071 [CAM9832015.1]
GT98 (4): MRATA1EN22A_LOCUS4435 [CAM9573111.1]; MRATA1EN22A_LOCUS9151 [CAM9905314.1]; MRATA1EN22A_LOCUS10608 [CAN0004072.1]; MRATA1EN22A_LOCUS9152 [CAM9905381.1]
GTnc (3): MRATA1EN22A_LOCUS1716 [CAM9380585.1]; MRATA1EN22A_LOCUS5322 [CAM9637432.1]; MRATA1EN22A_LOCUS1462 [CAM9359662.1]
AA3 (1): MRATA1EN22A_LOCUS8384 [CAM9853337.1]
CBM21 (2): MRATA1EN22A_LOCUS9114 [CAM9902950.1]; MRATA1EN22A_LOCUS3274 [CAM9492162.1]
CBM48 (2): MRATA1EN22A_LOCUS5 [CAM9253851.1]; MRATA1EN22A_LOCUS5943 [CAM9681221.1]
CBM50 (1): MRATA1EN22A_LOCUS115 [CAM9262105.1]
CBM57 (1): MRATA1EN22A_LOCUS6053 [CAM9688789.1]
CBMnc (1): MRATA1EN22A_LOCUS3090 [CAM9479676.1]